Lipid IV(A) biosynthesis in Bizionia myxarmorum

Class: Glycolipid biosynthesis. Proteins placed by automatic annotation (unreviewed entries).

Sub-pathway: lipid IV(A) from (3R)-3-hydroxytetradecanoyl-[acyl-carrier-protein] and UDP-N-acetyl-alpha-D-glucosamine
Step 2 of 6: UDP-3-O-acyl-N-acetylglucosamine deacetylase (EC 3.5.1.108); 3-hydroxyacyl-[acyl-carrier-protein] dehydratase (EC 4.2.1.59). Genes: fabZ (ES674_11685, A0A5D0R3V9)
  a UDP-3-O-[(3R)-3-hydroxyacyl]-N-acetyl-alpha-D-glucosamine + H2O = a UDP-3-O-[(3R)-3-hydroxyacyl]-alpha-D-glucosamine + acetate [RHEA:67816]
  a (3R)-hydroxyacyl-[ACP] = a (2E)-enoyl-[ACP] + H2O [RHEA:13097]
Step 6 of 6: tetraacyldisaccharide 4'-kinase (EC 2.7.1.130). Genes: lpxK (ES674_05845, A0A5D0REV2)
  a lipid A disaccharide + ATP = a lipid IVA + ADP + H(+) [RHEA:67840]
